NAD(+) biosynthesis in Panthera tigris altaica

Class: Cofactor biosynthesis. Proteins placed by automatic annotation (unreviewed entries).

Sub-pathway: nicotinamide D-ribonucleotide from 5-phospho-alpha-D-ribose 1-diphosphate and nicotinamide
Step 1 of 1: nicotinamide phosphoribosyltransferase (EC 2.4.2.12). Genes: ENSPTIG00000019836.1 (A0A8C9KK18)
  beta-nicotinamide D-ribonucleotide + diphosphate = 5-phospho-alpha-D-ribose 1-diphosphate + nicotinamide + H(+) [RHEA:16149]

Sub-pathway: nicotinate D-ribonucleotide from nicotinate
Step 1 of 1: nicotinate phosphoribosyltransferase (EC 6.3.4.21). Genes: ENSPTIG00000013460.1 (A0A8C9K3G8)
  5-phospho-alpha-D-ribose 1-diphosphate + nicotinate + ATP + H2O = nicotinate beta-D-ribonucleotide + ADP + phosphate + diphosphate [RHEA:36163]

Sub-pathway: deamido-NAD(+) from nicotinate D-ribonucleotide
Step 1 of 1: nicotinate-nucleotide adenylyltransferase (EC 2.7.7.18); nicotinamide-nucleotide adenylyltransferase (EC 2.7.7.1). Genes: ENSPTIG00000005622.1 (A0A8C9J4I6), ENSPTIG00000005791.1 (A0A8C9J4K1)
  nicotinate beta-D-ribonucleotide + ATP + H(+) = deamido-NAD(+) + diphosphate [RHEA:22860]
  beta-nicotinamide D-ribonucleotide + ATP + H(+) = diphosphate + NAD(+) [RHEA:21360]

Sub-pathway: quinolinate from L-kynurenine
Step 1 of 3: kynurenine 3-monooxygenase (EC 1.14.13.9). Genes: KMO (A0A8C9JBA2)
  L-kynurenine + NADPH + O2 + H(+) = 3-hydroxy-L-kynurenine + NADP(+) + H2O [RHEA:20545]
Step 2 of 3: kynureninase (EC 3.7.1.3). Genes: KYNU (A0A8C9KM92)
  L-kynurenine + H2O = anthranilate + L-alanine + H(+) [RHEA:16813]
  3-hydroxy-L-kynurenine + H2O = 3-hydroxyanthranilate + L-alanine + H(+) [RHEA:25143]
Step 3 of 3: 3-hydroxyanthranilate 3,4-dioxygenase (EC 1.13.11.6). Genes: HAAO (A0A8C9K0Z6)
  3-hydroxyanthranilate + O2 = (2Z,4Z)-2-amino-3-carboxymuconate 6-semialdehyde [RHEA:17953]

Not placed at a step:
Other members. Genes: ENSPTIG00000006058.1 (A0A8C9JDX5)
